Lanosterol biosynthesis in Fusarium circinatum

Class: Terpene metabolism. Proteins placed by automatic annotation (unreviewed entries).

Sub-pathway: lanosterol from farnesyl diphosphate
Step 1 of 3: squalene synthase (EC 2.5.1.21). Genes: FCIRC_5157 (A0A8H5U199)
  2 (2E,6E)-farnesyl diphosphate + NADH + H(+) = squalene + 2 diphosphate + NAD(+) [RHEA:32299]
  2 (2E,6E)-farnesyl diphosphate + NADPH + H(+) = squalene + 2 diphosphate + NADP(+) [RHEA:32295]
Step 2 of 3: squalene monooxygenase (EC 1.14.14.17). Genes: FCIRC_6667 (A0A8H5TY02)
  squalene + reduced [NADPH--hemoprotein reductase] + O2 = (S)-2,3-epoxysqualene + oxidized [NADPH--hemoprotein reductase] + H2O + H(+) [RHEA:25282]
